Isopentenyl diphosphate biosynthesis via mevalonate pathway in Actinoplanes campanulatus

Class: Isoprenoid biosynthesis. Proteins placed by automatic annotation (unreviewed entries).

Other members. Genes: FHR83_004586 (A0A7W5FFZ7), FHR83_004584 (A0A7W5FG01)
